A KEGG organism pathway
Organism: Novosphingobium decolorationis (Prokaryotes > Bacteria > Alphaproteobacteria > Novosphingobium)
Projected from a reference pathway through KEGG orthologs, so not all of it need apply to this organism.
Only part of this genome's gene assignments is listed here.

## Reactions
- 3,4-Dihydroxybenzoate => 4-Carboxy-2-hydroxymuconate semialdehyde. 3,4-Dihydroxybenzoate + Oxygen <=> 4-Carboxy-2-hydroxymuconate semialdehyde (R01632, EC 1.13.11.8). Catalysed by protocatechuate 4,5-dioxygenase, alpha chain: ligA (HT578_07800), ligA (HT578_08940), HT578_09430, ligA (HT578_09605); protocatechuate 4,5-dioxygenase, beta chain: HT578_07805, HT578_08935, HT578_09425, HT578_09610.
- Vanillate => 3,4-Dihydroxybenzoate. Vanillate + Tetrahydrofolate <=> 3,4-Dihydroxybenzoate + 5-Methyltetrahydrofolate (R10136, EC 2.1.1.341). Catalysed by vanillate/3-O-methylgallate O-demethylase: HT578_07580.
- Crotonoyl-CoA => (S)-3-Hydroxybutanoyl-CoA. (S)-3-Hydroxybutanoyl-CoA <=> Crotonoyl-CoA + H2O (R03026, EC 4.2.1.17). Catalysed by enoyl-CoA hydratase: HT578_19975.
- Benzamide => Benzoate. Benzamide + H2O <=> Benzoate + Ammonia (R05590, EC 3.5.1.4). Catalysed by amidase: HT578_10830, HT578_14560.
- Syringic acid => 3-O-Methylgallate. Syringic acid + Tetrahydrofolate <=> 3-O-Methylgallate + 5-Methyltetrahydrofolate (R09270, EC 2.1.1.-). Catalysed by syringate O-demethylase: HT578_07770.
- 3-O-Methylgallate => 2-Pyrone-4,6-dicarboxylate. 3-O-Methylgallate + Oxygen <=> 2-Pyrone-4,6-dicarboxylate + Methanol (R04280, EC 1.13.11.8). Catalysed by protocatechuate 4,5-dioxygenase, alpha chain: ligA, HT578_09430; protocatechuate 4,5-dioxygenase, beta chain: HT578_07805, HT578_08935, HT578_09425, HT578_09610.
- 2-Pyrone-4,6-dicarboxylate => (1E)-4-Oxobut-1-ene-1,2,4-tricarboxylate. 2-Pyrone-4,6-dicarboxylate + H2O <=> (1E)-4-Oxobut-1-ene-1,2,4-tricarboxylate (R04277, EC 3.1.1.57). Catalysed by 2-pyrone-4,6-dicarboxylate lactonase: HT578_09000, HT578_09575.
- 3-O-Methylgallate => Gallate. 3-O-Methylgallate + Tetrahydrofolate <=> Gallate + 5-Methyltetrahydrofolate (R09271, EC 2.1.1.341). Catalysed by vanillate/3-O-methylgallate O-demethylase: HT578_07580.
- Gallate => (1E)-4-Oxobut-1-ene-1,2,4-tricarboxylate. Gallate + Oxygen <=> (1E)-4-Oxobut-1-ene-1,2,4-tricarboxylate (R09565, EC 1.13.11.8). Catalysed by protocatechuate 4,5-dioxygenase, alpha chain: ligA, HT578_09430; protocatechuate 4,5-dioxygenase, beta chain: HT578_07805, HT578_08935, HT578_09425, HT578_09610.
- 3-O-Methylgallate => 4-Carboxy-2-hydroxy-6-methoxy-6-oxohexa-2,4-dienoate. 3-O-Methylgallate + Oxygen <=> 4-Carboxy-2-hydroxy-6-methoxy-6-oxohexa-2,4-dienoate (R09272, EC 1.13.11.8). Catalysed by protocatechuate 4,5-dioxygenase, alpha chain: ligA, HT578_09430; protocatechuate 4,5-dioxygenase, beta chain: HT578_07805, HT578_08935, HT578_09425, HT578_09610.
- 2-Hydroxy-2-hydropyrone-4,6-dicarboxylate + NAD+ <=> 2-Pyrone-4,6-dicarboxylate + NADH + H+ (R04278, EC 1.1.1.312). Catalysed by 2-hydroxy-4-carboxymuconate semialdehyde hemiacetal dehydrogenase: HT578_08925, HT578_09615.
- 2-Hydroxy-2-hydropyrone-4,6-dicarboxylate + NADP+ <=> 2-Pyrone-4,6-dicarboxylate + NADPH + H+ (R04279, EC 1.1.1.312). Catalysed by 2-hydroxy-4-carboxymuconate semialdehyde hemiacetal dehydrogenase: HT578_08925, HT578_09615.

## Other genes on the map
- HT578_02620: p-hydroxycinnamoyl CoA hydratase/lyase [K18383; EC 4.1.2.61]
- HT578_07725: p-hydroxycinnamoyl CoA hydratase/lyase [K18383; EC 4.1.2.61]

Name of this pathway: Aminobenzoate degradation - Novosphingobium decolorationis
KEGG pathway ndr00627
Class: Metabolism > Xenobiotics biodegradation and metabolism
